Organism: Carpinus fangiana
Source: MapMan bin assignment (PLAZA 5.0)

Genes assigned to this bin (2):
- Cfa017734
- Cfa022214

MapMan bin: Cell cycle organisation > mitosis and meiosis > meiotic recombination > meiotic crossover > class II interference-insensitive crossover pathway > MUS81-independent pathway > crosslink repair helicase (HRQ1)
Identifier: 13.3.5.5.2.2.3
Parent bin: Cell cycle organisation > mitosis and meiosis > meiotic recombination > meiotic crossover > class II interference-insensitive crossover pathway > MUS81-independent pathway
